Purine metabolism - Nocardioides dokdonensis
KEGG pathway ndk00230
Organism: Nocardioides dokdonensis (Prokaryotes > Bacteria > Actinomycetota > Nocardioides)
Genes are placed on KEGG's reference pathway by orthology. The organism may not use every step.
Class: Metabolism > Nucleotide metabolism

[De novo purine biosynthesis, PRPP + glutamine => IMP (module M00048, complete in this genome)]
1. 5-Phospho-alpha-D-ribose 1-diphosphate + L-Glutamine => 5-Phosphoribosylamine. 5-Phosphoribosylamine + Diphosphate + L-Glutamate <=> L-Glutamine + 5-Phospho-alpha-D-ribose 1-diphosphate + H2O (R01072, EC 2.4.2.14). Catalysed by amidophosphoribosyltransferase: purF (I601_0883).
2. 5-Phosphoribosylamine => 5'-Phosphoribosylglycinamide. ATP + 5-Phosphoribosylamine + Glycine <=> ADP + Orthophosphate + 5'-Phosphoribosylglycinamide (R04144, EC 6.3.4.13). Catalysed by phosphoribosylamine---glycine ligase: purD (I601_0922).
3. 5'-Phosphoribosylglycinamide => 5'-Phosphoribosyl-N-formylglycinamide. 10-Formyltetrahydrofolate + 5'-Phosphoribosylglycinamide <=> Tetrahydrofolate + 5'-Phosphoribosyl-N-formylglycinamide (R04325, EC 2.1.2.2). Catalysed by phosphoribosylglycinamide formyltransferase 1: purN (I601_0271).
4. 5'-Phosphoribosyl-N-formylglycinamide => 2-(Formamido)-N1-(5'-phosphoribosyl)acetamidine. ATP + 5'-Phosphoribosyl-N-formylglycinamide + L-Glutamine + H2O <=> ADP + Orthophosphate + 2-(Formamido)-N1-(5'-phosphoribosyl)acetamidine + L-Glutamate (R04463, EC 6.3.5.3). Catalysed by phosphoribosylformylglycinamidine synthase subunit PurS: I601_0900; phosphoribosylformylglycinamidine synthase subunit PurQ / glutaminase: purQ (I601_0899); phosphoribosylformylglycinamidine synthase subunit PurL: purL (I601_0896).
5. 2-(Formamido)-N1-(5'-phosphoribosyl)acetamidine => Aminoimidazole ribotide. ATP + 2-(Formamido)-N1-(5'-phosphoribosyl)acetamidine <=> ADP + Orthophosphate + Aminoimidazole ribotide (R04208, EC 6.3.3.1). Catalysed by phosphoribosylformylglycinamidine cyclo-ligase: purM (I601_0882).
6. Aminoimidazole ribotide => 5-Carboxyamino-1-(5-phospho-D-ribosyl)imidazole. ATP + Aminoimidazole ribotide + HCO3- <=> ADP + Orthophosphate + 5-Carboxyamino-1-(5-phospho-D-ribosyl)imidazole (R07404, EC 6.3.4.18). Catalysed by 5-(carboxyamino)imidazole ribonucleotide synthase: purK (I601_0177).
7. 5-Carboxyamino-1-(5-phospho-D-ribosyl)imidazole <=> 1-(5-Phospho-D-ribosyl)-5-amino-4-imidazolecarboxylate (R07405, EC 5.4.99.18). Catalysed by 5-(carboxyamino)imidazole ribonucleotide mutase: purE (I601_0176).
8. 1-(5-Phospho-D-ribosyl)-5-amino-4-imidazolecarboxylate <=> 1-(5'-Phosphoribosyl)-5-amino-4-(N-succinocarboxamide)-imidazole. ATP + 1-(5-Phospho-D-ribosyl)-5-amino-4-imidazolecarboxylate + L-Aspartate <=> ADP + Orthophosphate + 1-(5'-Phosphoribosyl)-5-amino-4-(N-succinocarboxamide)-imidazole (R04591, EC 6.3.2.6). Catalysed by phosphoribosylaminoimidazole-succinocarboxamide synthase: purC (I601_0905).
9. 1-(5'-Phosphoribosyl)-5-amino-4-(N-succinocarboxamide)-imidazole <=> 1-(5'-Phosphoribosyl)-5-amino-4-imidazolecarboxamide. 1-(5'-Phosphoribosyl)-5-amino-4-(N-succinocarboxamide)-imidazole <=> Fumarate + 1-(5'-Phosphoribosyl)-5-amino-4-imidazolecarboxamide (R04559, EC 4.3.2.2). Catalysed by adenylosuccinate lyase: purB (I601_0921).
10. 1-(5'-Phosphoribosyl)-5-amino-4-imidazolecarboxamide => 1-(5'-Phosphoribosyl)-5-formamido-4-imidazolecarboxamide. 10-Formyltetrahydrofolate + 1-(5'-Phosphoribosyl)-5-amino-4-imidazolecarboxamide <=> Tetrahydrofolate + 1-(5'-Phosphoribosyl)-5-formamido-4-imidazolecarboxamide (R04560, EC 2.1.2.3). Catalysed by phosphoribosylaminoimidazolecarboxamide formyltransferase / IMP cyclohydrolase: purH (I601_0270).
11. 1-(5'-Phosphoribosyl)-5-formamido-4-imidazolecarboxamide <=> IMP. IMP + H2O <=> 1-(5'-Phosphoribosyl)-5-formamido-4-imidazolecarboxamide (R01127, EC 3.5.4.10). Catalysed by phosphoribosylaminoimidazolecarboxamide formyltransferase / IMP cyclohydrolase: purH.

[Guanine ribonucleotide biosynthesis, IMP => GDP,GTP (module M00050, complete in this genome)]
1. IMP => Xanthosine 5'-phosphate. IMP + NAD+ + H2O <=> Xanthosine 5'-phosphate + NADH + H+ (R01130, EC 1.1.1.205). Catalysed by IMP dehydrogenase: I601_0331, guaB_1 (I601_0333).
2. Xanthosine 5'-phosphate => GMP. ATP + Xanthosine 5'-phosphate + Ammonia <=> AMP + Diphosphate + GMP (R01230, EC 6.3.5.2). Catalysed by GMP synthase (glutamine-hydrolysing): guaA_1 (I601_0322), guaA_2 (I601_1128), guaA_3 (I601_2791). Alternatively: ATP + Xanthosine 5'-phosphate + L-Glutamine + H2O <=> AMP + Diphosphate + GMP + L-Glutamate (R01231, EC 6.3.5.2). Catalysed by GMP synthase (glutamine-hydrolysing): guaA_1, guaA_2, guaA_3.
3. GMP <=> GDP. ATP + GMP <=> ADP + GDP (R00332, EC 2.7.4.8). Catalysed by guanylate kinase: gmk (I601_3023).
4. GDP <=> GTP. ATP + GDP <=> ADP + GTP (R00330, EC 2.7.4.6). Catalysed by nucleoside-diphosphate kinase: ndkA (I601_2394).

[Adenine ribonucleotide biosynthesis, IMP => ADP,ATP (module M00049, complete in this genome)]
1. IMP => N6-(1,2-Dicarboxyethyl)-AMP. GTP + IMP + L-Aspartate <=> GDP + Orthophosphate + N6-(1,2-Dicarboxyethyl)-AMP (R01135, EC 6.3.4.4). Catalysed by adenylosuccinate synthase: purA (I601_0923).
2. N6-(1,2-Dicarboxyethyl)-AMP => AMP. N6-(1,2-Dicarboxyethyl)-AMP <=> Fumarate + AMP (R01083, EC 4.3.2.2). Catalysed by adenylosuccinate lyase: purB.
3. AMP <=> ADP. ATP + AMP <=> 2 ADP (R00127, EC 2.7.4.3). Catalysed by adenylate kinase: adk (I601_0453).
4. ADP <=> ATP. ATP + NDP <=> ADP + Nucleoside triphosphate (R00331, EC 2.7.4.6). Catalysed by nucleoside-diphosphate kinase: ndkA.

[Deoxyribonucleotide biosynthesis, ADP/GDP/CDP/UDP => dATP/dGTP/dCTP/dUTP (module M00053, partly present)]
1. ADP => dADP. dADP + Thioredoxin disulfide + H2O <=> Thioredoxin + ADP (R02017, EC 1.17.4.1). Catalysed by ribonucleoside-diphosphate reductase alpha chain: nrdJ (I601_1914).
2. dADP <=> dATP. ATP + dADP <=> ADP + dATP (R01137, EC 2.7.4.6). Catalysed by nucleoside-diphosphate kinase: ndkA.
3. New starting compound: GDP => dGDP. dGDP + Thioredoxin disulfide + H2O <=> GDP + Thioredoxin (R02019, EC 1.17.4.1). Catalysed by ribonucleoside-diphosphate reductase alpha chain: nrdJ.
4. dGDP <=> dGTP. ATP + dGDP <=> ADP + dGTP (R01857, EC 2.7.4.6). Catalysed by nucleoside-diphosphate kinase: ndkA.
5. New starting compound: CDP => dCDP. dCDP + Thioredoxin disulfide + H2O <=> Thioredoxin + CDP (R02024, EC 1.17.4.1). Catalysed by ribonucleoside-diphosphate reductase alpha chain: nrdJ.
6. dCDP => dCTP. ATP + dCDP <=> ADP + dCTP (R02326, EC 2.7.4.6). Catalysed by nucleoside-diphosphate kinase: ndkA.
7. New starting compound: UDP => dUDP. dUDP + Thioredoxin disulfide + H2O <=> Thioredoxin + UDP (R02018, EC 1.17.4.1). Catalysed by ribonucleoside-diphosphate reductase alpha chain: nrdJ.
8. dUDP => dUTP. ATP + dUDP <=> ADP + dUTP (R02331, EC 2.7.4.6). Catalysed by nucleoside-diphosphate kinase: ndkA.

[Adenine ribonucleotide degradation, AMP => Urate (module M00958, partly present)]
1. AMP => IMP. Reaction R00181. No gene is listed for this step.
2. IMP => Inosine. IMP + H2O <=> Inosine + Orthophosphate (R01126, EC 3.1.3.5). Catalysed by 5'-nucleotidase: yhcR (I601_2900), I601_2901; 5'-nucleotidase: nagD (I601_2212).
3. From the substrate of step 1: AMP => Adenosine. AMP + H2O <=> Adenosine + Orthophosphate (R00183, EC 3.1.3.5). Catalysed by 5'-nucleotidase: yhcR, I601_2901; 5'-nucleotidase: nagD.
4. Adenosine => Inosine. Adenosine + H2O <=> Inosine + Ammonia (R01560, EC 3.5.4.4). Catalysed by adenosine deaminase: I601_0237, add2_1 (I601_0743); purine-nucleoside/S-methyl-5'-thioadenosine phosphorylase / adenosine deaminase: yfiH (I601_2736).
5. Inosine <=> Hypoxanthine. Inosine + Orthophosphate <=> Hypoxanthine + alpha-D-Ribose 1-phosphate (R01863, EC 2.4.2.1). Catalysed by purine-nucleoside phosphorylase: punA (I601_0225); purine-nucleoside/S-methyl-5'-thioadenosine phosphorylase / adenosine deaminase: yfiH.
6. Hypoxanthine => Xanthine. Reaction R01768 or R01769. No gene is listed for this step.
7. Xanthine => Urate. Reaction R02103 or R02107. No gene is listed for this step.

[Guanine ribonucleotide degradation, GMP => Urate (module M00959, partly present)]
1. GMP => Guanosine. GMP + H2O <=> Guanosine + Orthophosphate (R01227, EC 3.1.3.5). Catalysed by 5'-nucleotidase: yhcR, I601_2901; 5'-nucleotidase: nagD.
2. Guanosine <=> Guanine. Guanosine + Orthophosphate <=> Guanine + alpha-D-Ribose 1-phosphate (R02147, EC 2.4.2.1). Catalysed by purine-nucleoside phosphorylase: punA; purine-nucleoside/S-methyl-5'-thioadenosine phosphorylase / adenosine deaminase: yfiH.
3. Guanine => Xanthine. Reaction R01676. No gene is listed for this step.
4. Xanthine => Urate. Reaction R02103 or R02107. No gene is listed for this step.

[Further reactions]
- (S)-Allantoin <=> Allantoate. (S)-Allantoin + H2O <=> Allantoate (R02425, EC 3.5.2.5). Catalysed by allantoinase: allB (I601_2116).
- D-Ribose 5-phosphate => 5-Phospho-alpha-D-ribose 1-diphosphate. ATP + D-Ribose 5-phosphate <=> AMP + 5-Phospho-alpha-D-ribose 1-diphosphate (R01049, EC 2.7.6.1). Catalysed by ribose-phosphate pyrophosphokinase: prs (I601_0364).
- 1-(5'-Phosphoribosyl)-5-amino-4-imidazolecarboxamide <=> 5-Amino-4-imidazolecarboxyamide. 1-(5'-Phosphoribosyl)-5-amino-4-imidazolecarboxamide + Diphosphate <=> 5-Amino-4-imidazolecarboxyamide + 5-Phospho-alpha-D-ribose 1-diphosphate (R04378, EC 2.4.2.7). Catalysed by adenine phosphoribosyltransferase: apt (I601_2974).
- Hypoxanthine => IMP. IMP + Diphosphate <=> Hypoxanthine + 5-Phospho-alpha-D-ribose 1-diphosphate (R01132, EC 2.4.2.8). Catalysed by hypoxanthine phosphoribosyltransferase: hpt (I601_1665).
- Adenine <=> Deoxyadenosine. Deoxyadenosine + Orthophosphate <=> Adenine + 2-Deoxy-D-ribose 1-phosphate (R02557, EC 2.4.2.1). Catalysed by purine-nucleoside phosphorylase: punA.
- dAMP <=> dADP. ATP + dAMP <=> ADP + dADP (R01547, EC 2.7.4.3). Catalysed by adenylate kinase: adk.
- dAMP <=> Deoxyadenosine. dAMP + H2O <=> Deoxyadenosine + Orthophosphate (R02088, EC 3.1.3.5). Catalysed by 5'-nucleotidase: yhcR, I601_2901; 5'-nucleotidase: nagD.
- Deoxyadenosine => Deoxyinosine. Deoxyadenosine + H2O <=> Deoxyinosine + Ammonia (R02556, EC 3.5.4.4). Catalysed by adenosine deaminase: I601_0237, add2_1.
- Deoxyinosine <=> Hypoxanthine. Deoxyinosine + Orthophosphate <=> Hypoxanthine + 2-Deoxy-D-ribose 1-phosphate (R02748, EC 2.4.2.1). Catalysed by purine-nucleoside phosphorylase: punA.
- AMP <=> Adenine. AMP + Diphosphate <=> Adenine + 5-Phospho-alpha-D-ribose 1-diphosphate (R00190, EC 2.4.2.7). Catalysed by adenine phosphoribosyltransferase: apt.
- Adenosine <=> AMP. ATP + Adenosine <=> ADP + AMP (R00185, EC 2.7.1.20). Catalysed by adenosine kinase: adoK (I601_2645).
- Adenosine <=> Adenine. Adenosine + Orthophosphate <=> Adenine + alpha-D-Ribose 1-phosphate (R01561, EC 2.4.2.1). Catalysed by purine-nucleoside phosphorylase: punA; purine-nucleoside/S-methyl-5'-thioadenosine phosphorylase / adenosine deaminase: yfiH.
- Xanthine => Xanthosine 5'-phosphate. Xanthosine 5'-phosphate + Diphosphate <=> Xanthine + 5-Phospho-alpha-D-ribose 1-diphosphate (R02142, EC 2.4.2.8). Catalysed by hypoxanthine phosphoribosyltransferase: hpt.
- Xanthosine 5'-phosphate => Xanthosine. Xanthosine 5'-phosphate + H2O <=> Xanthosine + Orthophosphate (R02719, EC 3.1.3.5). Catalysed by 5'-nucleotidase: yhcR, I601_2901; 5'-nucleotidase: nagD.
- Xanthosine <=> Xanthine. Xanthosine + Orthophosphate <=> Xanthine + alpha-D-Ribose 1-phosphate (R02297, EC 2.4.2.1). Catalysed by purine-nucleoside phosphorylase: punA.
- Carbamoyl phosphate => HCO3- + Ammonia. ATP + Ammonia + HCO3- <=> ADP + Carbamoyl phosphate + H2O (R00150, EC 2.7.2.2). Catalysed by carbamate kinase: arcC1_2 (I601_2950), arcC1_1 (I601_1319).
- ADP => P1,P4-Bis(5'-adenosyl)tetraphosphate. ADP + ATP <=> Orthophosphate + P1,P4-Bis(5'-adenosyl)tetraphosphate (R00126, EC 2.7.7.53). Catalysed by ATP adenylyltransferase: I601_2962.
- ATP => 3',5'-Cyclic AMP. ATP <=> 3',5'-Cyclic AMP + Diphosphate (R00089, EC 4.6.1.1). Catalysed by adenylate cyclase: I601_0179, I601_1381.
- 3',5'-Cyclic AMP => AMP. 3',5'-Cyclic AMP + H2O <=> AMP (R00191, EC 3.1.4.53). Catalysed by 3',5'-cyclic-AMP phosphodiesterase: cpdA (I601_0763).
- GMP => IMP. IMP + Ammonia + NADP+ <=> GMP + NADPH + H+ (R01134, EC 1.7.1.7). Catalysed by GMP reductase: guaB_2 (I601_3351).
- Guanine => GMP. GMP + Diphosphate <=> Guanine + 5-Phospho-alpha-D-ribose 1-diphosphate (R01229, EC 2.4.2.8). Catalysed by hypoxanthine phosphoribosyltransferase: hpt.
- dGTP => dGMP. dGTP + H2O <=> dGMP + Diphosphate (R01855, EC 3.6.1.-). Catalysed by XTP/dITP diphosphohydrolase: I601_2320.
- dGMP <=> Deoxyguanosine. dGMP + H2O <=> Deoxyguanosine + Orthophosphate (R01968, EC 3.1.3.5). Catalysed by 5'-nucleotidase: yhcR, I601_2901; 5'-nucleotidase: nagD.
- dGMP <=> dGDP. ATP + dGMP <=> ADP + dGDP (R02090, EC 2.7.4.8). Catalysed by guanylate kinase: gmk.
- N6-Succino-2-amino-2'-deoxyadenylate => dZMP. N6-Succino-2-amino-2'-deoxyadenylate <=> dZMP + Fumarate (R12851, EC 4.3.2.2). Catalysed by adenylosuccinate lyase: purB.
- dZMP => dZDP. dZMP + ATP <=> dZDP + ADP (R12852, EC 2.7.4.8). Catalysed by guanylate kinase: gmk.
- dZDP => dZTP. dZDP + ATP <=> dZTP + ADP (R12853, EC 2.7.4.6). Catalysed by nucleoside-diphosphate kinase: ndkA.
- Deoxyguanosine <=> Guanine. Deoxyguanosine + Orthophosphate <=> Guanine + 2-Deoxy-D-ribose 1-phosphate (R01969, EC 2.4.2.1). Catalysed by purine-nucleoside phosphorylase: punA.
- dGTP => Deoxyguanosine. dGTP + H2O <=> Deoxyguanosine + Triphosphate (R01856, EC 3.1.5.1). Catalysed by dGTPase: dgt (I601_3747).
- GTP => Guanosine 3'-diphosphate 5'-triphosphate. ATP + GTP <=> AMP + Guanosine 3'-diphosphate 5'-triphosphate (R00429, EC 2.7.6.5). Catalysed by GTP diphosphokinase / guanosine-3',5'-bis(diphosphate) 3'-diphosphatase: relA (I601_2975).
- Guanosine 3'-diphosphate 5'-triphosphate <=> Guanosine 3',5'-bis(diphosphate). Guanosine 3'-diphosphate 5'-triphosphate + H2O <=> Guanosine 3',5'-bis(diphosphate) + Orthophosphate (R03409, EC 3.6.1.11, 3.6.1.40). Catalysed by exopolyphosphatase / guanosine-5'-triphosphate,3'-diphosphate pyrophosphatase: gppA (I601_1979), ppx (I601_0832).
- Guanosine 3',5'-bis(diphosphate) <=> GDP. Guanosine 3',5'-bis(diphosphate) + H2O <=> GDP + Diphosphate (R00336, EC 3.1.7.2). Catalysed by GTP diphosphokinase / guanosine-3',5'-bis(diphosphate) 3'-diphosphatase: relA.
- GTP => 3',5'-Cyclic GMP. GTP <=> 3',5'-Cyclic GMP + Diphosphate (R00434, EC 4.6.1.1). Catalysed by adenylate cyclase: I601_0179, I601_1381.
- IDP <=> ITP. ATP + IDP <=> ADP + ITP (R00722, EC 2.7.4.6). Catalysed by nucleoside-diphosphate kinase: ndkA.
- ITP => IMP. ITP + H2O <=> IMP + Diphosphate (R00720, EC 3.6.1.66). Catalysed by XTP/dITP diphosphohydrolase: I601_2320.
- alpha-D-Ribose 1-phosphate <=> D-Ribose 5-phosphate (R01057, EC 5.4.2.2). Catalysed by phosphoglucomutase: pgm (I601_1018).
- XTP => Xanthosine 5'-phosphate. XTP + H2O <=> Xanthosine 5'-phosphate + Diphosphate (R02720, EC 3.6.1.66). Catalysed by XTP/dITP diphosphohydrolase: I601_2320.
- dIDP <=> dITP. ATP + dIDP <=> ADP + dITP (R03530, EC 2.7.4.6). Catalysed by nucleoside-diphosphate kinase: ndkA.
- dITP => 2'-Deoxyinosine 5'-phosphate. dITP + H2O <=> 2'-Deoxyinosine 5'-phosphate + Diphosphate (R03531, EC 3.6.1.66). Catalysed by XTP/dITP diphosphohydrolase: I601_2320.
- Sulfate => Adenylyl sulfate. ATP + Sulfate <=> Diphosphate + Adenylyl sulfate (R00529, EC 2.7.7.4). Catalysed by sulfate adenylyltransferase subunit 1: cysNC (I601_1772); sulfate adenylyltransferase subunit 2: cysD (I601_1773).
- Adenylyl sulfate => P1,P4-Bis(5'-adenosyl)tetraphosphate. Adenylyl sulfate + ATP <=> Sulfate + P1,P4-Bis(5'-adenosyl)tetraphosphate (R01618, EC 2.7.7.53). Catalysed by ATP adenylyltransferase: I601_2962.

[Modules complete in this genome]
- De novo purine biosynthesis, PRPP + glutamine => IMP (M00048)
- Adenine ribonucleotide biosynthesis, IMP => ADP,ATP (M00049)
- Guanine ribonucleotide biosynthesis, IMP => GDP,GTP (M00050)
- PRPP biosynthesis, ribose-5P => PRPP (M00005)
